Organism: Lupinus albus
Source: MapMan bin assignment (PLAZA 5.0)

Genes assigned to this bin (1):
- Lalb_Chr16g0391711

MapMan bin: Vesicle trafficking > post-Golgi trafficking > vesicle tethering > TRAPP-III-complex-specific components > component TRAPPC11
Identifier: 22.3.4.7.2
Parent bin: Vesicle trafficking > post-Golgi trafficking > vesicle tethering > TRAPP-III-complex-specific components
